Galactose metabolism in Algibacter luteus

Class: Carbohydrate metabolism. Proteins placed by automatic annotation (unreviewed entries).

Member: UDP-glucose 4-epimerase (EC 5.1.3.2). Genes: SAMN05216261_2171 (A0A1M6F337)
  UDP-alpha-D-glucose = UDP-alpha-D-galactose [RHEA:22168]
